AMP biosynthesis via de novo pathway in Ligilactobacillus equi DPC 6820

Class: Purine metabolism. Proteins placed by automatic annotation (unreviewed entries).

Sub-pathway: AMP from IMP
Step 1 of 2: adenylosuccinate synthase (EC 6.3.4.4). Genes: purA (LEQ_0843, V7HXI0)
  IMP + L-aspartate + GTP = N(6)-(1,2-dicarboxyethyl)-AMP + GDP + phosphate + 2 H(+) [RHEA:15753]
Step 2 of 2: adenylosuccinate lyase (EC 4.3.2.2). Genes: LEQ_2110c (V7HX34)
  N(6)-(1,2-dicarboxyethyl)-AMP = fumarate + AMP [RHEA:16853]
  (2S)-2-[5-amino-1-(5-phospho-beta-D-ribosyl)imidazole-4-carboxamido]succinate = 5-amino-1-(5-phospho-beta-D-ribosyl)imidazole-4-carboxamide + fumarate [RHEA:23920]
